Butanoate metabolism - Comamonas kerstersii
KEGG pathway cke00650
Organism: Comamonas kerstersii (Prokaryotes > Bacteria > Betaproteobacteria > Comamonas)
The steps and any description are KEGG's general ones. This genome's genes are matched to them by orthology.
Class: Metabolism > Carbohydrate metabolism

[GABA (gamma-Aminobutyrate) shunt (module M00027, partly present)]
Step 1: L-Glutamate => 4-Aminobutanoate. L-Glutamate <=> 4-Aminobutanoate + CO2 (R00261, EC 4.1.1.15). Catalysed by glutamate decarboxylase: B5M06_08820.
Step 2: 4-Aminobutanoate <=> Succinate semialdehyde. Reaction R01648 or R10178. No gene is listed for this step.
Step 3: Succinate semialdehyde => Succinate. Succinate semialdehyde + NAD+ + H2O <=> Succinate + NADH + H+ (R00713, EC 1.2.1.16). Catalysed by succinate-semialdehyde dehydrogenase / glutarate-semialdehyde dehydrogenase: B5M06_03835. Alternatively: Succinate semialdehyde + NADP+ + H2O <=> Succinate + NADPH + H+ (R00714, EC 1.2.1.16, 1.2.1.79). Catalysed by succinate-semialdehyde dehydrogenase / glutarate-semialdehyde dehydrogenase: B5M06_03835.

[Ketone body biosynthesis, acetyl-CoA => acetoacetate/3-hydroxybutyrate/acetone (module M00088, partly present)]
Step 1: Acetyl-CoA <=> Acetoacetyl-CoA. 2 Acetyl-CoA <=> CoA + Acetoacetyl-CoA (R00238, EC 2.3.1.9). Catalysed by acetyl-CoA C-acetyltransferase: B5M06_05600, B5M06_07635, B5M06_14375.
Step 2: Acetoacetyl-CoA + Acetyl-CoA => (S)-3-Hydroxy-3-methylglutaryl-CoA. Reaction R01978. No gene is listed for this step.
Step 3: (S)-3-Hydroxy-3-methylglutaryl-CoA => Acetoacetate + Acetyl-CoA. (S)-3-Hydroxy-3-methylglutaryl-CoA <=> Acetyl-CoA + Acetoacetate (R01360, EC 4.1.3.4). Catalysed by hydroxymethylglutaryl-CoA lyase: B5M06_04045, B5M06_16690.
Step 4: Acetoacetate <=> (R)-3-Hydroxybutanoate. (R)-3-Hydroxybutanoate + NAD+ <=> Acetoacetate + NADH + H+ (R01361, EC 1.1.1.30). Catalysed by 3-hydroxybutyrate dehydrogenase: B5M06_00425.
Step 5: From the product of step 3: Acetoacetate => Acetone. Reaction R01366. No gene is listed for this step.

[Further reactions]
* Acetoacetate <=> Acetoacetyl-CoA. Succinyl-CoA + Acetoacetate <=> Succinate + Acetoacetyl-CoA (R00410, EC 2.8.3.5). Catalysed by 3-oxoacid CoA-transferase subunit A: B5M06_15180; 3-oxoacid CoA-transferase subunit B: B5M06_15185.
* Acetoacetate => Acetoacetyl-CoA. ATP + Acetoacetate + CoA <=> AMP + Diphosphate + Acetoacetyl-CoA (R01357, EC 6.2.1.16). Catalysed by acetoacetyl-CoA synthetase: B5M06_05405.
* Succinate <=> Fumarate. Quinone + Succinate <=> Hydroquinone + Fumarate (R02164, EC 1.3.5.1). Catalysed by succinate dehydrogenase flavoprotein subunit: B5M06_10905; succinate dehydrogenase iron-sulfur subunit: sdhB (B5M06_10900); succinate dehydrogenase cytochrome b subunit: B5M06_10915; succinate dehydrogenase membrane anchor subunit: B5M06_10910.
* (R)-Malate <=> Pyruvate. (R)-Malate + NAD+ <=> Pyruvate + CO2 + NADH + H+ (R00215, EC 1.1.1.83). Catalysed by tartrate dehydrogenase/decarboxylase / D-malate dehydrogenase: B5M06_10610.
* Pyruvate => (S)-2-Acetolactate. (S)-2-Acetolactate + CO2 <=> 2 Pyruvate (R00226, EC 2.2.1.6). Catalysed by acetolactate synthase I/II/III large subunit: B5M06_00685; acetolactate synthase I/III small subunit: B5M06_00680.
* (R)-Acetoin <=> (R,R)-Butane-2,3-diol. (R,R)-Butane-2,3-diol + NAD+ <=> (R)-Acetoin + NADH + H+ (R02946, EC 1.1.1.4). Catalysed by alcohol / (R,R)-butanediol / aldehyde dehydrogenase: B5M06_12130.
* Butanoyl-CoA => Crotonoyl-CoA. Butanoyl-CoA + FAD <=> FADH2 + Crotonoyl-CoA (R01175, EC 1.3.8.1). Catalysed by butyryl-CoA dehydrogenase: B5M06_07645.
* Crotonoyl-CoA <=> (S)-3-Hydroxybutanoyl-CoA. (S)-3-Hydroxybutanoyl-CoA <=> Crotonoyl-CoA + H2O (R03026, EC 4.2.1.17). Catalysed by enoyl-CoA hydratase: B5M06_08615.
* (S)-3-Hydroxybutanoyl-CoA <=> Acetoacetyl-CoA. (S)-3-Hydroxybutanoyl-CoA + NAD+ <=> Acetoacetyl-CoA + NADH + H+ (R01975, EC 1.1.1.35). Catalysed by 3-hydroxyacyl-CoA dehydrogenase: B5M06_03090, B5M06_03220, B5M06_11465.
* (S)-3-Hydroxybutanoyl-CoA <=> Acetoacetyl-CoA. (S)-3-Hydroxybutanoyl-CoA + NADP+ <=> Acetoacetyl-CoA + NADPH + H+ (R01976, EC 1.1.1.157). Catalysed by 3-hydroxybutyryl-CoA dehydrogenase: B5M06_07370.
* (R)-3-Hydroxybutanoyl-CoA <=> Acetoacetyl-CoA. (R)-3-Hydroxybutanoyl-CoA + NADP+ <=> Acetoacetyl-CoA + NADPH + H+ (R01977, EC 1.1.1.36). Catalysed by acetoacetyl-CoA reductase: B5M06_14370.
* (R)-3-Hydroxybutanoyl-CoA <=> Poly-beta-hydroxybutyrate. n (R)-3-Hydroxybutanoyl-CoA <=> Poly-beta-hydroxybutyrate + n CoA (R04254, EC 2.3.1.304). Catalysed by poly[(R)-3-hydroxyalkanoate] polymerase subunit PhaC: B5M06_07380, B5M06_14380.
* Poly-beta-hydroxybutyrate <=> (R)-3-((R)-3-Hydroxybutanoyloxy)butanoate. Poly-beta-hydroxybutyrate + H2O <=> Poly[(R)-3-hydroxybutanoate]x + (R)-3-((R)-3-Hydroxybutanoyloxy)butanoate (R05118, EC 3.1.1.75). Catalysed by poly(3-hydroxybutyrate) depolymerase: B5M06_13090.
* 4-Hydroxybutanoic acid <=> Succinate semialdehyde. 4-Hydroxybutanoic acid + NAD+ <=> Succinate semialdehyde + NADH + H+ (R01644, EC 1.1.1.61). Catalysed by 4-hydroxybutyrate dehydrogenase: B5M06_12990.
* Succinyl-CoA <=> Succinate. Succinyl-CoA + Acetate <=> Acetyl-CoA + Succinate (R10343, EC 2.8.3.18). Catalysed by succinyl-CoA:acetate CoA-transferase: B5M06_05390.
